MapMan bin: RNA biosynthesis > RNA polymerase II-dependent transcription > transcription co-activation > MEDIATOR complex > other components > component MED26
Species: Triticum dicoccoides
Database: MapMan bin assignment (PLAZA 5.0)
Identifier: 15.3.4.4.5.2
Parent bin: RNA biosynthesis > RNA polymerase II-dependent transcription > transcription co-activation > MEDIATOR complex > other components

Genes assigned to this bin (5):
- LOC119362763 (probable mediator of RNA polymerase II transcription subunit 26b)
- TRIDC1AG038700
- TRIDC1BG018340
- TRIDC1BG043980
- TRIDC2AG018080
